Pathway: DNA replication - Bacillaceae bacterium IKA-2
KEGG pathway bbam03030
Organism: Bacillaceae bacterium IKA-2 (Prokaryotes > Bacteria > Bacilli > unclassified Bacillaceae)
Derived from the reference map by orthology, which does not show that the pathway is active here.
Only part of this genome's gene assignments is listed here.
Class: Genetic Information Processing > Replication and repair

[Genes]
* ligA (RJD24_21140): DNA ligase (NAD+) [K01972; EC 6.5.1.2]
* dnaB (RJD24_01505): replicative DNA helicase [K02314; EC 5.6.2.3]
* dnaG (RJD24_04510): DNA primase [K02316; EC 2.7.7.101]
* polA (RJD24_16440): DNA polymerase I [K02335; EC 2.7.7.7]
* RJD24_16530: DNA polymerase III subunit alpha [K02337; EC 2.7.7.7]
* dnaN (RJD24_01380): DNA polymerase III subunit beta [K02338; EC 2.7.7.7]
* holA (RJD24_04345): DNA polymerase III subunit delta [K02340; EC 2.7.7.7]
* holB (RJD24_01140): DNA polymerase III subunit delta' [K02341; EC 2.7.7.7]
* RJD24_07275: exonuclease domain-containing protein [K02342; EC 2.7.7.7]
* RJD24_11665: exonuclease domain-containing protein [K02342; EC 2.7.7.7]
* dnaX (RJD24_01200): DNA polymerase III subunit gamma/tau [K02343; EC 2.7.7.7]
* ssb (RJD24_01480): single-strand DNA-binding protein [K03111]
* ssb (RJD24_18770): single-strand DNA-binding protein [K03111]
* ssb (RJD24_19430): single-strand DNA-binding protein [K03111]
